Pathway: Aminobenzoate degradation - Candidatus Brevifilum fermentans
KEGG pathway abat00627
Organism: Candidatus Brevifilum fermentans (Prokaryotes > Bacteria > Chloroflexota > Brevifilum)
Derived from the reference map by orthology, which does not show that the pathway is active here.
Only part of this genome's gene assignments is listed here.
Class: Metabolism > Xenobiotics biodegradation and metabolism

Reactions:
Benzoyl phosphate => Benzoate. Benzoyl phosphate + H2O <=> Benzoate + Orthophosphate (R01421, EC 3.6.1.7). Catalysed by acylphosphatase: acyP (CFX1CAM_0480).
